Pathway: Pentose and glucuronate interconversions - Nematostella vectensis (starlet sea anemone)
KEGG pathway nve00040
Organism: Nematostella vectensis (starlet sea anemone) (Eukaryotes > Animals > other Eumetazoa > Cnidarians)
The steps and any description are KEGG's general ones. This genome's genes are matched to them by orthology.
Class: Metabolism > Carbohydrate metabolism

## Glucuronate pathway (uronate pathway) (module M00014, complete in this genome)
1) UDP-glucose <=> UDP-glucuronate. UDP-glucose + H2O + 2 NAD+ <=> UDP-glucuronate + 2 NADH + 2 H+ (R00286, EC 1.1.1.22). Catalysed by UDPglucose 6-dehydrogenase: 5506497.
2) UDP-glucuronate <=> beta-D-Glucuronoside. UDP-glucuronate + ROH <=> UDP + beta-D-Glucuronoside (R01383, EC 2.4.1.17). Catalysed by glucuronosyltransferase: 5507085, 5507254, 5508949, 5510888, 5516790.
3) beta-D-Glucuronoside => D-Glucuronate. H2O + beta-D-Glucuronoside <=> D-Glucuronate + Alcohol (R01478, EC 3.2.1.31). Catalysed by beta-glucuronidase: 5511544, 5516549.
4) D-Glucuronate <=> L-Gulonate. L-Gulonate + NADP+ <=> D-Glucuronate + NADPH + H+ (R01481, EC 1.1.1.2). Catalysed by alcohol dehydrogenase (NADP+): 5497180, 5517137.
5) L-Gulonate <=> 3-Dehydro-L-gulonate. L-Gulonate + NAD+ <=> 3-Dehydro-L-gulonate + NADH + H+ (R02640, EC 1.1.1.45). Catalysed by L-gulonate 3-dehydrogenase: 5510436.
6) 3-Dehydro-L-gulonate <=> L-Xylulose. 3-Dehydro-L-gulonate <=> L-Xylulose + CO2 (R01905, EC 4.1.1.34). Catalysed by dehydro-L-gulonate decarboxylase: 5511035.
7) L-Xylulose <=> Xylitol. Xylitol + NADP+ <=> L-Xylulose + NADPH + H+ (R01904, EC 1.1.1.10). Catalysed by L-xylulose reductase: 5509620, 5514726.
8) Xylitol <=> D-Xylulose. Xylitol + NAD+ <=> D-Xylulose + NADH + H+ (R01896, EC 1.1.1.14). Catalysed by L-iditol 2-dehydrogenase: 5503967.
9) D-Xylulose <=> D-Xylulose 5-phosphate. ATP + D-Xylulose <=> ADP + D-Xylulose 5-phosphate (R01639, EC 2.7.1.17). Catalysed by xylulokinase: 5500534, 5519415.

## Further reactions
  D-Glucose 1-phosphate => UDP-glucose. UTP + D-Glucose 1-phosphate <=> Diphosphate + UDP-glucose (R00289, EC 2.7.7.9). Catalysed by UTP--glucose-1-phosphate uridylyltransferase: 5520817.
  D-Glucuronate <=> D-Glucuronate 1-phosphate. ATP + D-Glucuronate <=> ADP + D-Glucuronate 1-phosphate (R01476, EC 2.7.1.43). Catalysed by glucuronokinase: 5515392.
  D-Xylose => D-Xylonolactone. D-Xylose + NADP+ <=> D-Xylonolactone + NADPH + H+ (R01430, EC 1.1.1.179). Catalysed by dihydrodiol dehydrogenase / D-xylose 1-dehydrogenase (NADP): 5505671.
  D-Xylose <=> D-Xylulose (R01432, EC 5.3.1.5). Catalysed by xylose isomerase: 5513103.
  D-Ribulose 5-phosphate <=> D-Xylulose 5-phosphate (R01529, EC 5.1.3.1). Catalysed by ribulose-phosphate 3-epimerase: 5521822.
  D-Ribulose <=> D-Ribulose 5-phosphate. ATP + D-Ribulose <=> ADP + D-Ribulose 5-phosphate (R01526, EC 2.7.1.47). Catalysed by D-ribulokinase: 5519081.
  D-Ribitol 5-phosphate <=> CDP-ribitol. CTP + D-Ribitol 5-phosphate <=> Diphosphate + CDP-ribitol (R02921, EC 2.7.7.40). Catalysed by D-ribitol-5-phosphate cytidylyltransferase: 5514287.
  D-Arabitol <=> D-Xylulose. D-Arabitol + NADP+ <=> D-Xylulose + NADPH + H+ (R07143, EC 1.1.1.287). Catalysed by D-arabinitol dehydrogenase (NADP+): 5507187, 5519969.
  D-Arabitol <=> D-Ribulose. D-Arabitol + NADP+ <=> D-Ribulose + NADPH + H+ (R07144, EC 1.1.1.287). Catalysed by D-arabinitol dehydrogenase (NADP+): 5507187, 5519969.

## Modules complete in this genome
  Glucuronate pathway (uronate pathway) (M00014)
